Hexose metabolism in Actinobacillus lignieresii

Class: Carbohydrate metabolism. Proteins placed by automatic annotation (unreviewed entries).

Member: aldose 1-epimerase (EC 5.1.3.3). Genes: galM (NCTC4191_00312, A0A380TQX7)
  alpha-D-glucose = beta-D-glucose [RHEA:10264]
